Trehalose biosynthesis in Dysgonomonas gadei ATCC BAA-286

Class: Glycan biosynthesis. Proteins placed by automatic annotation (unreviewed entries).

Member: alpha,alpha-trehalose-phosphate synthase (UDP-forming) (EC 2.4.1.15). Genes: HMPREF9455_00381 (F5ITG4)
  D-glucose 6-phosphate + UDP-alpha-D-glucose = alpha,alpha-trehalose 6-phosphate + UDP + H(+) [RHEA:18889]
